Organism: Salvia bowleyana
Source: MapMan bin assignment (PLAZA 5.0)

Genes assigned to this bin (1):
- SalBow8G0583

MapMan bin: Vesicle trafficking > post-Golgi trafficking > vesicle tethering > HOPS/CORVET tethering complexes > HOPS-specific component VPS39
Identifier: 22.3.4.9.5
Parent bin: Vesicle trafficking > post-Golgi trafficking > vesicle tethering > HOPS/CORVET tethering complexes
